# RNA processing > RNA modification > thiolation > CTU1-URM1 pathway > mercaptopyruvate sulfurtransferase (MST/RDH)

Organism: Brassica napus
Source: MapMan bin assignment (PLAZA 5.0)

Genes assigned to this bin (10):
- C06p53140
- A07p27230
- A07p44350
- A02p22680
- C05p14650
- C01p17180
- C03p82980
- C02p36310
- A06p12380
- C06p30000

Identifier: 16.5.5.1.1
Parent bin: RNA processing > RNA modification > thiolation > CTU1-URM1 pathway
